Lipoprotein biosynthesis (signal peptide cleavage) in Frigoriglobus tundricola

Class: Protein modification. Proteins placed by automatic annotation (unreviewed entries).

Other members. Genes: lspA (FTUN_2667, A0A6M5YMH5)
